L-valine biosynthesis in Actinomadura hallensis

Class: Amino-acid biosynthesis. Proteins placed by automatic annotation (unreviewed entries).

Sub-pathway: L-valine from pyruvate
Step 1 of 4: acetolactate synthase (EC 2.2.1.6). Genes: FHX41_4334 (A0A543IJ44), FHX41_4335 (A0A543IJ48)
  2 pyruvate + H(+) = (2S)-2-acetolactate + CO2 [RHEA:25249]
Step 2 of 4: ketol-acid reductoisomerase (NADP(+)) (EC 1.1.1.86); ketol-acid reductoisomerase [NAD(P)(+)] (EC 1.1.1.383). Genes: ilvC (FHX41_4333, A0A543IJ51)
  (2R)-2,3-dihydroxy-3-methylbutanoate + NADP(+) = (2S)-2-acetolactate + NADPH + H(+) [RHEA:22068]
  (2R,3R)-2,3-dihydroxy-3-methylpentanoate + NADP(+) = (S)-2-ethyl-2-hydroxy-3-oxobutanoate + NADPH + H(+) [RHEA:13493]
Step 3 of 4: dihydroxy-acid dehydratase (EC 4.2.1.9). Genes: ilvD (FHX41_1507, A0A543IBD2)
  (2R)-2,3-dihydroxy-3-methylbutanoate = 3-methyl-2-oxobutanoate + H2O [RHEA:24809]
  (2R,3R)-2,3-dihydroxy-3-methylpentanoate = (S)-3-methyl-2-oxopentanoate + H2O [RHEA:27694]
Step 3 of 4: dihydroxy-acid dehydratase (EC 4.2.1.9). Genes: ilvD (FHX41_1564, A0A543IBN4)
  (2R,3R)-2,3-dihydroxy-3-methylpentanoate = (S)-3-methyl-2-oxopentanoate + H2O [RHEA:27694]
  (2R)-2,3-dihydroxy-3-methylbutanoate = 3-methyl-2-oxobutanoate + H2O [RHEA:24809]
Step 4 of 4: branched-chain-amino-acid transaminase (EC 2.6.1.42). Genes: FHX41_4326 (A0A543IJ46)
  L-isoleucine + 2-oxoglutarate = (S)-3-methyl-2-oxopentanoate + L-glutamate [RHEA:24801]
  L-leucine + 2-oxoglutarate = 4-methyl-2-oxopentanoate + L-glutamate [RHEA:18321]
  L-valine + 2-oxoglutarate = 3-methyl-2-oxobutanoate + L-glutamate [RHEA:24813]
